Path2Models BMID000000141186: Benzoxazinoid biosynthesis
Organism: Listeria innocua serovar 6a (strain CLIP 11262)
1 reaction and 1 gene.
The model assigns no subsystems; reactions are grouped by the KEGG pathway of their KEGG reaction, so a group may be only a fragment of its pathway. Arrows are two-way because the pipeline did not curate directions.

reaction | equation | compartment | EC | gene rule | PMID
(1S,2R)-1-C-(indol-3-yl)glycerol 3-phosphate D-glyceraldehyde-3-phosphate-lyase | indole + D-glyceraldehyde 3-phosphate <=> (1S,2R)-1-C-(indol-3-yl)glycerol 3-phosphate(2-) | intracellular | 4.1.2.8, 4.2.1.20 | trpA [lin1668] | -